Organism: Homo sapiens

Predicted complexes listed under this subunit:
1. [this subunit], GIMAP1 [hu.MAP3]

Subunit: PRR5